A KEGG organism pathway
Organism: Aerococcus sp. Group 1 (Prokaryotes > Bacteria > Bacilli > Aerococcus)
The steps and any description are KEGG's general ones. This genome's genes are matched to them by orthology.
Only part of this genome's gene assignments is listed here.

## Reactions
  Propanoyl phosphate <=> Propanoyl-CoA. Propanoyl-CoA + Orthophosphate <=> Propanoyl phosphate + CoA (R00921, EC 2.3.1.8). Catalysed by phosphate acetyltransferase: pta (HMPREF9243_0683).
  Thiamin diphosphate + 2-Oxobutanoate => 2-(alpha-Hydroxypropyl)thiamine diphosphate. 2-Oxobutanoate + Thiamin diphosphate <=> 2-(alpha-Hydroxypropyl)thiamine diphosphate + CO2 (R10996, EC 1.2.4.4). Catalysed by 2-oxoisovalerate dehydrogenase E1 component subunit alpha: HMPREF9243_2050; 2-oxoisovalerate dehydrogenase E1 component subunit beta: HMPREF9243_2051.
  2-(alpha-Hydroxypropyl)thiamine diphosphate + Enzyme N6-(lipoyl)lysine <=> Enzyme N6-(S-propyldihydrolipoyl)lysine + Thiamin diphosphate (R10997, EC 1.2.4.4). Catalysed by 2-oxoisovalerate dehydrogenase E1 component subunit alpha: HMPREF9243_2050; 2-oxoisovalerate dehydrogenase E1 component subunit beta: HMPREF9243_2051.
  Enzyme N6-(S-propyldihydrolipoyl)lysine => Enzyme N6-(dihydrolipoyl)lysine + Propanoyl-CoA. Propanoyl-CoA + Enzyme N6-(dihydrolipoyl)lysine <=> CoA + Enzyme N6-(S-propyldihydrolipoyl)lysine (R10998, EC 2.3.1.168). Catalysed by 2-oxoisovalerate dehydrogenase E2 component (dihydrolipoyl transacylase): HMPREF9243_2052.
  Enzyme N6-(dihydrolipoyl)lysine => Enzyme N6-(lipoyl)lysine. Enzyme N6-(dihydrolipoyl)lysine + NAD+ <=> Enzyme N6-(lipoyl)lysine + NADH + H+ (R07618, EC 1.8.1.4). Catalysed by dihydrolipoyl dehydrogenase: HMPREF9243_1528, lpdA (HMPREF9243_1600).
  Propanoate <=> Propanoyl-CoA. Acetyl-CoA + Propanoate <=> Acetate + Propanoyl-CoA (R00928, EC 2.8.3.1). Catalysed by propionate CoA-transferase: HMPREF9243_1161.
  Propanoate <=> Propanoyl phosphate. ATP + Propanoate <=> ADP + Propanoyl phosphate (R01353, EC 2.7.2.1). Catalysed by acetate kinase: ackA (HMPREF9243_0953).
  Acetyl-CoA => Malonyl-CoA. ATP + Acetyl-CoA + HCO3- <=> ADP + Orthophosphate + Malonyl-CoA (R00742, EC 6.4.1.2). Catalysed by acetyl-CoA carboxylase, biotin carboxylase subunit: accC (HMPREF9243_0985); acetyl-CoA carboxylase carboxyl transferase subunit alpha: accA (HMPREF9243_0987); acetyl-CoA carboxylase carboxyl transferase subunit beta: accD (HMPREF9243_0986); acetyl-CoA carboxylase biotin carboxyl carrier protein: accB (HMPREF9243_0983).
  2-Hydroxybutanoic acid <=> 2-Oxobutanoate. 2-Hydroxybutanoic acid + NAD+ <=> 2-Oxobutanoate + NADH + H+ (R01000, EC 1.1.1.27). Catalysed by L-lactate dehydrogenase: HMPREF9243_0564, HMPREF9243_0952.
  Glycerone phosphate => Methylglyoxal. Glycerone phosphate <=> Methylglyoxal + Orthophosphate (R01016, EC 4.2.3.3). Catalysed by methylglyoxal synthase: mgsA (HMPREF9243_0809).
  Propane-1,2-diol <=> (S)-Lactaldehyde. Propane-1,2-diol + NAD+ <=> (S)-Lactaldehyde + NADH + H+ (R02257, EC 1.1.1.77). Catalysed by lactaldehyde reductase: fucO (HMPREF9243_0028).
  (S)-Lactate <=> Lactoyl-CoA. Lactoyl-CoA + Propanoate <=> (S)-Lactate + Propanoyl-CoA (R01449, EC 2.8.3.1). Catalysed by propionate CoA-transferase: HMPREF9243_1161.

Name of this pathway: Propanoate metabolism - Aerococcus sp. Group 1
KEGG pathway aur00640
Class: Metabolism > Carbohydrate metabolism
